Organism: Bacillus manliponensis. Proteins placed by automatic annotation (unreviewed entries).

Sub-pathway: acetyl-CoA from acetate
Step 1 of 2: acetate kinase (EC 2.7.2.1). Genes: ackA (BAMA_02205, A0A073JV49)
  acetate + ATP = acetyl phosphate + ADP [RHEA:11352]

Pathway: acetyl-CoA biosynthesis (metabolic intermediate biosynthesis) in Bacillus manliponensis.
